DNA replication - Anatilimnocola aggregata
KEGG pathway aagg03030
Organism: Anatilimnocola aggregata (Prokaryotes > Bacteria > Planctomycetota > Anatilimnocola)
Projected from a reference pathway through KEGG orthologs, so not all of it need apply to this organism.
Class: Genetic Information Processing > Replication and repair

[Genes]
* dnaE (ETAA8_04670): DNA polymerase III subunit alpha [K02337; EC 2.7.7.7]
* dnaX_2 (ETAA8_66480): DNA polymerase III subunit tau [K02343; EC 2.7.7.7]
* dnaX_1 (ETAA8_31070): DNA polymerase III subunit tau [K02341; EC 2.7.7.7]
* ETAA8_52650: DNA polymerase III subunit delta [K02340; EC 2.7.7.7]
* dnaN (ETAA8_00020): DNA polymerase III subunit beta [K02338; EC 2.7.7.7]
* dnaB (ETAA8_50190): Replicative DNA helicase [K02314; EC 5.6.2.3]
* dnaG (ETAA8_60030): DNA primase [K02316; EC 2.7.7.101]
* ssb (ETAA8_50210): Single-stranded DNA-binding protein [K03111]
* rnhA_1 (ETAA8_50350): Ribonuclease HI [K03469; EC 3.1.26.4]
* rnhA_2 (ETAA8_50920): Ribonuclease HI [K03469; EC 3.1.26.4]
* polA_1 (ETAA8_15240): DNA polymerase I [K02335; EC 2.7.7.7]
* ligA (ETAA8_51980): DNA ligase [K01972; EC 6.5.1.2]
